# Limonene and pinene degradation - Pseudomonas asturiensis
KEGG pathway past00903
Organism: Pseudomonas asturiensis (Prokaryotes > Bacteria > other Gammaproteobacteria > Pseudomonas)
Derived from the reference map by orthology, which does not show that the pathway is active here.
Class: Metabolism > Metabolism of terpenoids and polyketides

Reactions:
  (3S,6R)-6-Isopropenyl-3-methyl-2-oxo-oxepanone => (5R)-6-Hydroxy-5-isopropenyl-2-methylhexanoate. (3S,6R)-6-Isopropenyl-3-methyl-2-oxo-oxepanone + H2O <=> (5R)-6-Hydroxy-5-isopropenyl-2-methylhexanoate (R06391, EC 3.1.1.83). Catalysed by epsilon-lactone hydrolase: N015_17325.
  (4R,7R)-4-Isopropenyl-7-methyl-2-oxo-oxepanone => (3R)-6-Hydroxy-3-isopropenyl-heptanoate. (4R,7R)-4-Isopropenyl-7-methyl-2-oxo-oxepanone + H2O <=> (3R)-6-Hydroxy-3-isopropenyl-heptanoate (R06390, EC 3.1.1.83). Catalysed by epsilon-lactone hydrolase: N015_17325.
  Perillyl aldehyde => Perillic acid. Perillyl aldehyde + H2O + NAD+ <=> Perillic acid + NADH + H+ (R06366, EC 1.2.1.3). Catalysed by aldehyde dehydrogenase (NAD+): N015_09985, N015_18405.
  (3S,6S)-6-Isopropenyl-3-methyl-2-oxo-oxepanone => (5S)-6-Hydroxy-5-isopropenyl-2-methylhexanoate. (3S,6S)-6-Isopropenyl-3-methyl-2-oxo-oxepanone + H2O <=> (5S)-6-Hydroxy-5-isopropenyl-2-methylhexanoate (R06393, EC 3.1.1.83). Catalysed by epsilon-lactone hydrolase: N015_17325.
  (4S,7R)-4-Isopropenyl-7-methyl-2-oxo-oxepanone => (3S)-6-Hydroxy-3-isopropenyl-heptanoate. (4S,7R)-4-Isopropenyl-7-methyl-2-oxo-oxepanone + H2O <=> (3S)-6-Hydroxy-3-isopropenyl-heptanoate (R06392, EC 3.1.1.83). Catalysed by epsilon-lactone hydrolase: N015_17325.
